A KEGG organism pathway
Organism: Serratia fonticola GS2 (Prokaryotes > Bacteria > Enterobacteria > Serratia)
Derived from the reference map by orthology, which does not show that the pathway is active here.

## Reactions
di-trans,poly-cis-Undecaprenyl diphosphate => di-trans,poly-cis-Undecaprenyl phosphate. di-trans,poly-cis-Undecaprenyl diphosphate + H2O <=> di-trans,poly-cis-Undecaprenyl phosphate + Orthophosphate (R05627, EC 3.6.1.27). Catalysed by undecaprenyl-diphosphatase: AV650_26505; undecaprenyl-diphosphatase: AV650_12910.
UDP-N-acetyl-D-glucosamine + di-trans,poly-cis-Undecaprenyl phosphate => N-Acetyl-alpha-D-glucosaminyl-diphospho-ditrans,octacis-undecaprenol. UDP-N-acetyl-D-glucosamine + di-trans,poly-cis-Undecaprenyl phosphate <=> N-Acetyl-alpha-D-glucosaminyl-diphospho-ditrans,octacis-undecaprenol + UMP (R12859, EC 2.7.8.33). Catalysed by UDP-GlcNAc:undecaprenyl-phosphate/decaprenyl-phosphate GlcNAc-1-phosphate transferase: AV650_01780, AV650_12665.

Name of this pathway: Teichoic acid biosynthesis - Serratia fonticola GS2
KEGG pathway sfg00552
Class: Metabolism > Glycan biosynthesis and metabolism
